MapMan bin: Solute transport > carrier-mediated transport > DMT superfamily > NST-TPT group > nucleotide sugar transporter (URGT/UXT)
Species: Chlamydomonas reinhardtii
Database: MapMan bin assignment (PLAZA 5.0)
Identifier: 24.2.1.1.3
Parent bin: Solute transport > carrier-mediated transport > DMT superfamily > NST-TPT group

Genes assigned to this bin (3):
- CHLRE_18g748947v5 (uncharacterized protein)
- CHLRE_11g479950v5 (uncharacterized protein)
- CHLRE_02g144300v5 (uncharacterized protein)
